A KEGG organism pathway
Organism: Agathobaculum sp. NTUH-O15-33 (Prokaryotes > Bacteria > Clostridia > Agathobaculum)
Genes are placed on KEGG's reference pathway by orthology. The organism may not use every step.

Genes:
ligA (RWV98_12200): NAD-dependent DNA ligase LigA [K01972; EC 6.5.1.2]
polA (RWV98_10965): DNA polymerase I [K02335; EC 2.7.7.7]
RWV98_15415: 3'-5' exonuclease [K03657; EC 5.6.2.4]
uvrA (RWV98_11160): excinuclease ABC subunit A [K03701]
uvrB (RWV98_11175): excinuclease ABC subunit B [K03702]
uvrC (RWV98_14280): excinuclease ABC subunit C [K03703]
mfd (RWV98_19060): transcription-repair coupling factor [K03723; EC 5.6.2.4]

Name of this pathway: Nucleotide excision repair - Agathobaculum sp. NTUH-O15-33
KEGG pathway agat03420
Class: Genetic Information Processing > Replication and repair
